KBase model GCF_000327485.1: Citrate cycle (TCA cycle)
Organism: Methanoregula formicica SMSP
3 reactions and 5 genes.
The model file names no subsystems; reactions are grouped by the subsystem or pathway that their identifiers have in BiGG, VMH, KEGG or MetaCyc, so a group may be only a fragment of its pathway.

reaction | equation | compartment | EC | gene rule | PMID
rxn00248_c0: (S)-malate:NAD+ oxidoreductase | NAD + L-Malate <=> NADH + Oxaloacetate + H+ | cytosol | 1.1.1.299, 1.1.1.37 | METFOR_RS10585 and METFOR_RS13160 | -
rxn00285_c0: Succinate:CoA ligase (ADP-forming) | ATP + CoA + Succinate <=> ADP + Phosphate + Succinyl-CoA | cytosol | 6.2.1.5 | sucD [METFOR_RS11340] | -
rxn00799_c0: (S)-malate hydro-lyase (fumarate-forming) | L-Malate <=> H2O + Fumarate | cytosol | 4.2.1.2 | METFOR_RS11370 and METFOR_RS11375 | -